# Taurine and hypotaurine metabolism - Allostella humosa
KEGG pathway shum00430
Organism: Allostella humosa (Prokaryotes > Bacteria > Alphaproteobacteria > Allostella)
The steps and any description are KEGG's general ones. This genome's genes are matched to them by orthology.
Class: Metabolism > Metabolism of other amino acids

Reactions:
* L-Glutamate => 2-Oxoglutarate. L-Glutamate + NAD+ + H2O <=> 2-Oxoglutarate + Ammonia + NADH + H+ (R00243, EC 1.4.1.2). Catalysed by glutamate dehydrogenase: STHU_52540.
* Taurine => 5-L-Glutamyl-taurine. (5-L-Glutamyl)-peptide + Taurine <=> Peptide + 5-L-Glutamyl-taurine (R01687, EC 2.3.2.2). Catalysed by gamma-glutamyltranspeptidase / glutathione hydrolase: STHU_02180, ggt_1 (STHU_07960), STHU_11810, STHU_16730, ggt_2 (STHU_29580), STHU_30230, ggt_3 (STHU_30910), STHU_36490, ggt_4 (STHU_40040), ggt_5 (STHU_43000), ggt_6 (STHU_43630), ggt_7 (STHU_45380), STHU_48130.
* L-Alanine <=> Pyruvate. L-Alanine + NAD+ + H2O <=> Pyruvate + Ammonia + NADH + H+ (R00396, EC 1.4.1.1). Catalysed by alanine dehydrogenase: STHU_36460.
